A KEGG organism pathway
Organism: Vreelandella piezotolerans (Prokaryotes > Bacteria > other Gammaproteobacteria > Vreelandella)
Derived from the reference map by orthology, which does not show that the pathway is active here.

[Reactions]
* 2-[(2-Aminoethylcarbamoyl)methyl]-2-hydroxybutanedioate => 2-[(L-Alanin-3-ylcarbamoyl)methyl]-3-(2-aminoethylcarbamoyl)-2-hydroxypropanoate. ATP + 2-[(2-Aminoethylcarbamoyl)methyl]-2-hydroxybutanedioate + L-2,3-Diaminopropanoate <=> AMP + Diphosphate + 2-[(L-Alanin-3-ylcarbamoyl)methyl]-3-(2-aminoethylcarbamoyl)-2-hydroxypropanoate (R12311, EC 6.3.2.55). Catalysed by 2-[(L-alanin-3-ylcarbamoyl)methyl]-3-(2-aminoethylcarbamoyl)-2-hydroxypropanoate/diaminobutyryl-citryl-ethanolamine synthase: GYM47_13050.
* 2-[(L-Alanin-3-ylcarbamoyl)methyl]-3-(2-aminoethylcarbamoyl)-2-hydroxypropanoate => Staphyloferrin B. ATP + 2-[(L-Alanin-3-ylcarbamoyl)methyl]-3-(2-aminoethylcarbamoyl)-2-hydroxypropanoate + 2-Oxoglutarate <=> AMP + Diphosphate + Staphyloferrin B (R12312, EC 6.3.2.56). Catalysed by staphyloferrin B/achromobactin synthase: GYM47_13040.

The pathway described above: Biosynthesis of various other secondary metabolites - Vreelandella piezotolerans
KEGG pathway hpiz00997
Class: Metabolism > Biosynthesis of other secondary metabolites
